MapMan bin: Chromatin organisation > post-translational histone modification > histone lysine methylation > class-I histone methyltransferase activities > PRC2 histone methylation complex > associated protein factors
Species: Saccharum spontaneum
Database: MapMan bin assignment (PLAZA 5.0)
Identifier: 12.3.3.2.1.2
Parent bin: Chromatin organisation > post-translational histone modification > histone lysine methylation > class-I histone methyltransferase activities > PRC2 histone methylation complex
Child terms with annotated genes: Chromatin organisation > post-translational histone modification > histone lysine methylation > class-I histone methyltransferase activities > PRC2 histone methylation complex > associated protein factors > PRC2-recruiting factor (TRB) (11); Chromatin organisation > post-translational histone modification > histone lysine methylation > class-I histone methyltransferase activities > PRC2 histone methylation complex > associated protein factors > PRC2-VRN-interacting factor (VIN3/VEL) (8); Chromatin organisation > post-translational histone modification > histone lysine methylation > class-I histone methyltransferase activities > PRC2 histone methylation complex > associated protein factors > chromatin-silencing modulator (ALP1) (1); Chromatin organisation > post-translational histone modification > histone lysine methylation > class-I histone methyltransferase activities > PRC2 histone methylation complex > associated protein factors > chromatin-silencing modulator (ALP2) (1); Chromatin organisation > post-translational histone modification > histone lysine methylation > class-I histone methyltransferase activities > PRC2 histone methylation complex > associated protein factors > histone H3 methylation reader (PWO) (7); Chromatin organisation > post-translational histone modification > histone lysine methylation > class-I histone methyltransferase activities > PRC2 histone methylation complex > associated protein factors > histone H3 demethylase (ICU11/CP) (1)

Chromatin organisation > post-translational histone modification > histone lysine methylation > class-I histone methyltransferase activities > PRC2 histone methylation complex > associated protein factors > PRC2-recruiting factor (TRB) (11):
Sspon.03G0021310-1P Sspon.01G0024150-1A Sspon.03G0021310-1A Sspon.01G0055930-1C Sspon.03G0021310-2B Sspon.03G0012200-2B Sspon.01G0024150-1P Sspon.03G0021310-3C Sspon.03G0012200-1A Sspon.03G0012200-1P Sspon.01G0024150-2B

Chromatin organisation > post-translational histone modification > histone lysine methylation > class-I histone methyltransferase activities > PRC2 histone methylation complex > associated protein factors > PRC2-VRN-interacting factor (VIN3/VEL) (8):
Sspon.02G0027940-1A Sspon.02G0027940-2C Sspon.04G0018260-1P Sspon.04G0018260-2B Sspon.04G0018260-3C Sspon.06G0009180-2D Sspon.06G0016910-1A Sspon.06G0016910-2B

Chromatin organisation > post-translational histone modification > histone lysine methylation > class-I histone methyltransferase activities > PRC2 histone methylation complex > associated protein factors > chromatin-silencing modulator (ALP1) (1):
Sspon.02G0024340-1A

Chromatin organisation > post-translational histone modification > histone lysine methylation > class-I histone methyltransferase activities > PRC2 histone methylation complex > associated protein factors > chromatin-silencing modulator (ALP2) (1):
- Sspon.07G0028060-1B

Chromatin organisation > post-translational histone modification > histone lysine methylation > class-I histone methyltransferase activities > PRC2 histone methylation complex > associated protein factors > histone H3 methylation reader (PWO) (7):
- Sspon.03G0004850-1A
- Sspon.03G0004850-2B
- Sspon.03G0004850-3C
- Sspon.04G0005640-1A
- Sspon.04G0005640-2B
- Sspon.04G0005640-3C
- Sspon.07G0029980-2D

Chromatin organisation > post-translational histone modification > histone lysine methylation > class-I histone methyltransferase activities > PRC2 histone methylation complex > associated protein factors > histone H3 demethylase (ICU11/CP) (1):
- Sspon.03G0008850-1A
